L-arginine degradation via ADI pathway in Lentzea albida

Class: Amino-acid degradation. Proteins placed by automatic annotation (unreviewed entries).

Sub-pathway: carbamoyl phosphate from L-arginine
Step 1 of 2: arginine deiminase (EC 3.5.3.6). Genes: arcA (SAMN04488000_10175, A0A1H9A9S6)
  L-arginine + H2O = L-citrulline + NH4(+) [RHEA:19597]
